MapMan bin: RNA biosynthesis > RNA polymerase II-dependent transcription > transcription co-activation > TAF module shared with SAGA/TFIId complexes > component TAF12
Species: Manihot esculenta
Database: MapMan bin assignment (MapMan store resource 540)
Identifier: 15.3.4.1.5
Parent bin: RNA biosynthesis > RNA polymerase II-dependent transcription > transcription co-activation > TAF module shared with SAGA/TFIId complexes

Genes assigned to this bin (3):
- LOC110613313 (transcription initiation factor TFIID subunit 12b)
- LOC110623045 (transcription initiation factor TFIID subunit 12)
- LOC110626504 (transcription initiation factor TFIID subunit 12b)
